Aminoacyl-tRNA biosynthesis - Dyadobacter pollutisoli
KEGG pathway dpf00970
Organism: Dyadobacter pollutisoli (Prokaryotes > Bacteria > Bacteroidota > Dyadobacter)
The steps and any description are KEGG's general ones. This genome's genes are matched to them by orthology.
Class: Genetic Information Processing > Translation

## Reactions
- L-Asparaginyl-tRNA(Asn) => L-Aspartyl-tRNA(Asn). L-Asparaginyl-tRNA(Asn) + L-Glutamate + Orthophosphate + ADP <=> L-Aspartyl-tRNA(Asn) + L-Glutamine + ATP + H2O (R04212, EC 6.3.5.6). Catalysed by aspartyl-tRNA(Asn)/glutamyl-tRNA(Gln) amidotransferase subunit A: gatA (ON006_28965); aspartyl-tRNA(Asn)/glutamyl-tRNA(Gln) amidotransferase subunit B: gatB (ON006_23640); aspartyl-tRNA(Asn)/glutamyl-tRNA(Gln) amidotransferase subunit C: gatC (ON006_26545).
- Glutaminyl-tRNA => L-Glutamyl-tRNA(Gln). Glutaminyl-tRNA + L-Glutamate + Orthophosphate + ADP <=> L-Glutamyl-tRNA(Gln) + L-Glutamine + ATP + H2O (R03905, EC 6.3.5.7). Catalysed by aspartyl-tRNA(Asn)/glutamyl-tRNA(Gln) amidotransferase subunit A: gatA; aspartyl-tRNA(Asn)/glutamyl-tRNA(Gln) amidotransferase subunit B: gatB; aspartyl-tRNA(Asn)/glutamyl-tRNA(Gln) amidotransferase subunit C: gatC.
- L-Glutamate => L-Glutamyl-tRNA(Glu). tRNA(Glu) + L-Glutamate + ATP <=> L-Glutamyl-tRNA(Glu) + Diphosphate + AMP (R05578, EC 6.1.1.17). Catalysed by glutamyl-tRNA synthetase: gltX (ON006_28020).

## Other genes on the map
- ON006_25120: tRNA-Ala [K14218]
- ON006_32065: tRNA-Ala [K14218]
- ON006_13970: tRNA-Arg [K14219]
- ON006_14790: tRNA-Arg [K14219]
- ON006_21290: tRNA-Arg [K14219]
- ON006_27515: tRNA-Arg [K14219]
- ON006_22500: tRNA-Asn [K14220]
- ON006_22485: tRNA-Asp [K14221]
- ON006_32025: tRNA-Asp [K14221]
- ON006_23295: tRNA-Cys [K14222]
- ON006_26005: tRNA-Gln [K14223]
- ON006_13315: tRNA-Glu [K14224]
- ON006_31500: tRNA-Glu [K14224]
- ON006_23180: tRNA-Gly [K14225]
- ON006_29755: tRNA-Gly [K14225]
- ON006_27395: tRNA-His [K14226]
- ON006_25115: tRNA-Ile [K14227]
- ON006_01800: tRNA-Leu [K14228]
- ON006_08295: tRNA-Leu [K14228]
- ON006_24710: tRNA-Leu [K14228]
- ON006_29520: tRNA-Leu [K14228]
- ON006_29750: tRNA-Leu [K14228]
- ON006_09325: tRNA-Lys [K14229]
- ON006_09330: tRNA-Lys [K14229]
- ON006_09895: tRNA-Met [K14230]
- ON006_20220: tRNA-Ile [K14230]
- ON006_25425: tRNA-Met [K14230]
- ON006_26275: tRNA-Phe [K14231]
- ON006_14795: tRNA-Pro [K14232]
- ON006_22935: tRNA-Pro [K14232]
- ON006_00220: tRNA-Ser [K14233]
- ON006_14800: tRNA-Ser [K14233]
- ON006_14855: tRNA-Ser [K14233]
- ON006_09415: tRNA-Thr [K14234]
- ON006_23175: tRNA-Thr [K14234]
- ON006_23165: tRNA-Trp [K14235]
- ON006_23185: tRNA-Tyr [K14236]
- ON006_03065: tRNA-Val [K14237]
- ON006_26420: tRNA-Val [K14237]
